noradrenaline and adrenaline degradation in Chlorella ohadii
Subsystem of Chlorella Ohadii GEM (fayazsoleymani/c_ohadii_GEM), a genome-scale metabolic model of Chlorella ohadii. It holds 6 reactions and 11 genes.

1. L-arginine-N-1-hydroxypropan-2-one deglycase;protein deglycase (RXN-17630), EC 3.5.1.124
   Protein-Arginine-Aminocarbinol + H2O => (R)-lactate + Protein-L-Arginines + H+  (cytoplasm)
   Genes: KAI7840257.1

2. 4-nitrophenyl phosphate phosphatase;nitrophenyl phosphatase (4-NITROPHENYLPHOSPHATASE-RXN), EC 3.1.3.41
   4-nitrophenyl phosphate + H2O => phosphate + H+ + 4-nitrophenol  (cytoplasm)
   Genes: KAI7841124.1 or KAI7844167.1
   KEGG R03024

3. 3-ketolactose hydrolase (KETOLACTOSE-RXN)
   3'-ketolactose + H2O => 3-keto-beta-D-galactose + Glucopyranose  (cytoplasm)
   Genes: KAI7835592.1

4. delta-(L-alpha-aminoadipyl)-L-cysteinyl-D-valine synthetase (6.3.2.26-RXN), EC 6.3.2.26
   H2O + 3 ATP + L-2-aminoadipate + L-cysteine + L-valine => N-[(5S)-5-amino-5-carboxypentanoyl]-L-cysteinyl-D-valine + 3 H+ + 3 diphosphate + 3 AMP  (endoplasmicReticulum)
   Genes: KAI7835888.1
   KEGG R04870

5. sinapoyl coenzyme A reductase_endoplasmicReticulum (RXN-1124)
   H+ + NADPH + sinapoyl-CoA => NADP+ + CoA + sinapaldehyde  (endoplasmicReticulum)
   Genes: KAI7838215.1 or KAI7843560.1
   KEGG R02220

6. (6Z,9Z,12Z,15Z,18Z)-tetracosapentaenoyl-CoA:oxygen 2-oxidoreductase_cytoplasm (R07950)
   oxygen + (6Z,9Z,12Z,15Z,18Z)-Tetracosapentaenoyl-CoA => hydrogen peroxide + (2E,6Z,9Z,12Z,15Z,18Z)-Tetracosahexaenoyl-CoA  (cytoplasm)
   Genes: KAI7838260.1 and KAI7838456.1 and KAI7839891.1 and KAI7841362.1

Genes: KAI7840257.1, KAI7841124.1, KAI7844167.1, KAI7835592.1, KAI7835888.1, KAI7838215.1, KAI7843560.1, KAI7838260.1, KAI7838456.1, KAI7839891.1, KAI7841362.1